MapMan bin: Lipid metabolism > phytosterol biosynthesis > phytosterol homeostasis > regulatory protein (HISE1)
Species: Coffea canephora
Database: MapMan bin assignment (PLAZA 5.0)
Identifier: 5.5.5.1
Parent bin: Lipid metabolism > phytosterol biosynthesis > phytosterol homeostasis

Genes assigned to this bin (1):
- Cc09_g07620
